A KEGG organism pathway
Organism: Sphingopyxis terrae subsp. terrae (Prokaryotes > Bacteria > Alphaproteobacteria > Sphingopyxis)
Projected from a reference pathway through KEGG orthologs, so not all of it need apply to this organism.

## Genes
AOA14_09950: epoxide hydrolase [K21159]

Name of this pathway: Biosynthesis of enediyne antibiotics - Sphingopyxis terrae subsp. terrae
KEGG pathway ster01059
Class: Metabolism > Metabolism of terpenoids and polyketides
